Butanoate metabolism in Photobacterium phosphoreum
Subsystem of Photobacterium_phosphoreum_S49_bc44_testmultiplegenomes (TheMEMOLab/SalmonMicrobialGenomeAtlas_SMGA), a genome-scale metabolic model of Photobacterium phosphoreum. It holds 6 reactions and 8 genes.

1. (S)-3-Hydroxybutanoyl-coa[c] 3-epimerase
   (S)-3-hydroxybutanoyl-CoA(4-) <=> (R)-3-hydroxybutanoyl-CoA(4-)  (cytosol)
   Genes: Photobacterium_phosphoreum_S49_bc44__testmultiplegenomes.RAST.CDS.1934 or Photobacterium_phosphoreum_S49_bc44__testmultiplegenomes.RAST.CDS.1013 or Photobacterium_phosphoreum_S49_bc44__testmultiplegenomes.RAST.CDS.1012

2. acetolactate decarboxylase, EC 4.1.1.5
   (S)-2-Acetolactate + H+ => (R)-Acetoin + CO2  (cytosol)
   Genes: Photobacterium_phosphoreum_S49_bc44__testmultiplegenomes.RAST.CDS.3231

3. glutaryl-CoA dehydrogenase
   FAD + glutaryl-CoA(5-) + H+ => crotonoyl-CoA(4-) + CO2 + FADH2  (cytosol)
   Genes: Photobacterium_phosphoreum_S49_bc44__testmultiplegenomes.RAST.CDS.698 or Photobacterium_phosphoreum_S49_bc44__testmultiplegenomes.RAST.CDS.697

4. acyl-CoA dehydrogenase (butanoyl-CoA), EC 1.3.1.44, 1.3.1.9, 1.3.99.2
   crotonoyl-CoA(4-) + H+ + NADH <=> Butanoyl-CoA + NAD+  (cytosol)
   Genes: Photobacterium_phosphoreum_S49_bc44__testmultiplegenomes.RAST.CDS.696

5. acyl-CoA dehydrogenase (butanoyl-CoA)
   Butanoyl-CoA + FAD => crotonoyl-CoA(4-) + FADH2  (cytosol)
   Genes: Photobacterium_phosphoreum_S49_bc44__testmultiplegenomes.RAST.CDS.697 or Photobacterium_phosphoreum_S49_bc44__testmultiplegenomes.RAST.CDS.698

6. succinate-semialdehyde dehydrogenase (NADP), reversible
   H2O + NADP+ + Succinic semialdehyde <=> 2 H+ + NADPH + Succinate  (cytosol)
   Genes: Photobacterium_phosphoreum_S49_bc44__testmultiplegenomes.RAST.CDS.3141